Pentose phosphate pathway - Bacillus vallismortis
KEGG pathway bvm00030
Organism: Bacillus vallismortis (Prokaryotes > Bacteria > Bacilli > Bacillus)
Derived from the reference map by orthology, which does not show that the pathway is active here.
Class: Metabolism > Carbohydrate metabolism

The pentose phosphate pathway is a process of glucose turnover that produces NADPH as reducing equivalents and pentoses as essential parts of nucleotides. There are two different phases in the pathway. One is irreversible oxidative phase in which glucose-6P is converted to ribulose-5P by oxidative decarboxylation, and NADPH is generated. The other is reversible non-oxidative phase in which phosphorylated sugars are interconverted to generate xylulose-5P, ribulose-5P, and ribose-5P. Phosphoribosyl pyrophosphate (PRPP) formed from ribose-5P is an activated compound used in the biosynthesis of histidine and purine/pyrimidine nucleotides. This pathway map also shows the Entner-Doudoroff pathway where 6-P-gluconate is dehydrated and then cleaved into pyruvate and glyceraldehyde-3P.

Pentose phosphate pathway (Pentose phosphate cycle) (module M00004, complete in this genome)
1) beta-D-Glucose 6-phosphate => D-Glucono-1,5-lactone 6-phosphate. beta-D-Glucose 6-phosphate + NADP+ <=> D-Glucono-1,5-lactone 6-phosphate + NADPH + H+ (R02736, EC 1.1.1.363, 1.1.1.49). Catalysed by glucose-6-phosphate 1-dehydrogenase: B9C48_11275. Alternatively: beta-D-Glucose 6-phosphate + NAD+ <=> D-Glucono-1,5-lactone 6-phosphate + NADH + H+ (R10907, EC 1.1.1.363). Catalysed by glucose-6-phosphate 1-dehydrogenase: B9C48_11275.
2) D-Glucono-1,5-lactone 6-phosphate => 6-Phospho-D-gluconate. D-Glucono-1,5-lactone 6-phosphate + H2O <=> 6-Phospho-D-gluconate (R02035, EC 3.1.1.31). Catalysed by 6-phosphogluconolactonase: B9C48_06590.
3) 6-Phospho-D-gluconate => D-Ribulose 5-phosphate. 6-Phospho-D-gluconate + NADP+ <=> D-Ribulose 5-phosphate + CO2 + NADPH + H+ (R01528, EC 1.1.1.44). Catalysed by 6-phosphogluconate dehydrogenase: B9C48_11280. Alternatively: 6-Phospho-D-gluconate + NAD+ <=> D-Ribulose 5-phosphate + CO2 + NADH + H+ (R10221, EC 1.1.1.343). Catalysed by 6-phosphogluconate dehydrogenase: B9C48_11280.
4) D-Ribulose 5-phosphate <=> D-Xylulose 5-phosphate (R01529, EC 5.1.3.1). Catalysed by ribulose-phosphate 3-epimerase: B9C48_07980.
5) From the product of step 3: D-Ribulose 5-phosphate <=> D-Ribose 5-phosphate. D-Ribose 5-phosphate <=> D-Ribulose 5-phosphate (R01056, EC 5.3.1.6). Catalysed by ribose 5-phosphate isomerase B: B9C48_17470.
6) D-Ribose 5-phosphate + D-Xylulose 5-phosphate <=> Sedoheptulose 7-phosphate + D-Glyceraldehyde 3-phosphate. Sedoheptulose 7-phosphate + D-Glyceraldehyde 3-phosphate <=> D-Ribose 5-phosphate + D-Xylulose 5-phosphate (R01641, EC 2.2.1.1). Catalysed by transketolase: B9C48_09045.
7) Sedoheptulose 7-phosphate + D-Glyceraldehyde 3-phosphate <=> D-Erythrose 4-phosphate + D-Fructose 6-phosphate (R08575, EC 2.2.1.2). Catalysed by transaldolase: B9C48_17570.
8) D-Erythrose 4-phosphate + D-Xylulose 5-phosphate <=> D-Fructose 6-phosphate + D-Glyceraldehyde 3-phosphate. D-Fructose 6-phosphate + D-Glyceraldehyde 3-phosphate <=> D-Erythrose 4-phosphate + D-Xylulose 5-phosphate (R01067, EC 2.2.1.1). Catalysed by transketolase: B9C48_09045.
9) D-Fructose 6-phosphate <=> alpha-D-Glucose 6-phosphate. alpha-D-Glucose 6-phosphate <=> D-Fructose 6-phosphate (R13199, EC 5.3.1.9). Catalysed by glucose-6-phosphate isomerase: B9C48_14515.
10) alpha-D-Glucose 6-phosphate <=> beta-D-Glucose 6-phosphate (R02739, EC 5.3.1.9). Catalysed by glucose-6-phosphate isomerase: B9C48_14515.

Formaldehyde assimilation, ribulose monophosphate pathway (module M00345, complete in this genome)
1) D-Ribulose 5-phosphate + Formaldehyde <=> D-arabino-Hex-3-ulose 6-phosphate (R05338, EC 4.1.2.43). Catalysed by 3-hexulose-6-phosphate synthase: B9C48_01845.
2) D-arabino-Hex-3-ulose 6-phosphate <=> D-Fructose 6-phosphate (R05339, EC 5.3.1.27). Catalysed by 6-phospho-3-hexuloisomerase: B9C48_01840.
3) D-Fructose 6-phosphate => D-Fructose 1,6-bisphosphate. ATP + D-Fructose 6-phosphate <=> ADP + D-Fructose 1,6-bisphosphate (R00756, EC 2.7.1.11). Catalysed by 6-phosphofructokinase 1: B9C48_13425.
4) D-Fructose 1,6-bisphosphate <=> D-Glyceraldehyde 3-phosphate. D-Fructose 1,6-bisphosphate <=> Glycerone phosphate + D-Glyceraldehyde 3-phosphate (R01068, EC 4.1.2.13). Catalysed by fructose-bisphosphate aldolase, class II: B9C48_17575.

Further reactions
* 2-Dehydro-3-deoxy-6-phospho-D-gluconate <=> D-Glyceraldehyde 3-phosphate + Pyruvate (R05605, EC 4.1.2.14). Catalysed by 2-dehydro-3-deoxyphosphogluconate aldolase / (4S)-4-hydroxy-2-oxoglutarate aldolase: B9C48_09180.
* D-Ribose 5-phosphate <=> 5-Phospho-alpha-D-ribose 1-diphosphate. ATP + D-Ribose 5-phosphate <=> AMP + 5-Phospho-alpha-D-ribose 1-diphosphate (R01049, EC 2.7.6.1). Catalysed by ribose-phosphate pyrophosphokinase: B9C48_00320.
* 2-Dehydro-3-deoxy-D-gluconate => 2-Dehydro-3-deoxy-6-phospho-D-gluconate. ATP + 2-Dehydro-3-deoxy-D-gluconate <=> ADP + 2-Dehydro-3-deoxy-6-phospho-D-gluconate (R01541, EC 2.7.1.45). Catalysed by 2-dehydro-3-deoxygluconokinase: B9C48_09170.
* D-Fructose 1,6-bisphosphate => D-Fructose 6-phosphate. D-Fructose 1,6-bisphosphate + H2O <=> D-Fructose 6-phosphate + Orthophosphate (R00762, EC 3.1.3.11). Catalysed by fructose-1,6-bisphosphatase II: B9C48_17555; fructose-1,6-bisphosphatase III: B9C48_18900.
* alpha-D-Glucose 6-phosphate <=> beta-D-Fructose 6-phosphate (R02740, EC 5.3.1.9). Catalysed by glucose-6-phosphate isomerase: B9C48_14515.
* D-Gluconic acid => 6-Phospho-D-gluconate. ATP + D-Gluconic acid <=> ADP + 6-Phospho-D-gluconate (R01737, EC 2.7.1.12). Catalysed by gluconokinase: B9C48_16085.
* D-Gluconic acid <=> 2-Keto-D-gluconic acid. D-Gluconic acid + NADP+ <=> 2-Keto-D-gluconic acid + NADPH + H+ (R01739, EC 1.1.1.215). Catalysed by glyoxylate/hydroxypyruvate/2-ketogluconate reductase: B9C48_16380.
* D-Ribose <=> D-Ribose 5-phosphate. ATP + D-Ribose <=> ADP + D-Ribose 5-phosphate (R01051, EC 2.7.1.15). Catalysed by ribokinase: B9C48_16975.
* alpha-D-Ribose 1-phosphate <=> D-Ribose 5-phosphate (R01057, EC 5.4.2.2, 5.4.2.7). Catalysed by phosphoglucomutase: B9C48_04770; phosphopentomutase: B9C48_10985.
* beta-D-Glucose <=> D-Glucono-1,5-lactone. beta-D-Glucose + NAD+ <=> D-Glucono-1,5-lactone + NADH + H+ (R01520, EC 1.1.1.47). Catalysed by glucose 1-dehydrogenase: B9C48_01570, B9C48_02105.
* beta-D-Glucose <=> D-Glucono-1,5-lactone. beta-D-Glucose + NADP+ <=> D-Glucono-1,5-lactone + NADPH + H+ (R01521, EC 1.1.1.47). Catalysed by glucose 1-dehydrogenase: B9C48_01570, B9C48_02105.
* 2-Deoxy-D-ribose 1-phosphate <=> 2-Deoxy-D-ribose 5-phosphate (R02749, EC 5.4.2.7). Catalysed by phosphopentomutase: B9C48_10985.
* 2-Deoxy-D-ribose 5-phosphate <=> D-Glyceraldehyde 3-phosphate. 2-Deoxy-D-ribose 5-phosphate <=> D-Glyceraldehyde 3-phosphate + Acetaldehyde (R01066, EC 4.1.2.4). Catalysed by deoxyribose-phosphate aldolase: B9C48_18650.
* Deoxyribose <=> 2-Deoxy-D-ribose 5-phosphate. 2-Deoxy-D-ribose 5-phosphate + ADP <=> Deoxyribose + ATP (R02750, EC 2.7.1.15). Catalysed by ribokinase: B9C48_16975.

Compounds on the reference map, across all species
Pyruvate; D-Glucose; D-Fructose 6-phosphate; D-Ribose 5-phosphate; D-Glyceraldehyde 3-phosphate; 5-Phospho-alpha-D-ribose 1-diphosphate; D-Ribose; 3-Phospho-D-glycerate; D-Glucono-1,5-lactone; D-Ribulose 5-phosphate; 2-Dehydro-3-deoxy-D-gluconate; beta-D-Glucose; D-Xylulose 5-phosphate; D-Gluconic acid; D-Glycerate; D-Erythrose 4-phosphate; 6-Phospho-D-gluconate; D-Fructose 1,6-bisphosphate; D-Glyceraldehyde; alpha-D-Ribose 1-phosphate; 2-Phospho-D-glycerate; alpha-D-Glucose 6-phosphate; 2-Deoxy-D-ribose 1-phosphate; 2-Deoxy-D-ribose 5-phosphate; D-Ribose 1,5-bisphosphate; beta-D-Glucose 6-phosphate; D-Ribulose 1,5-bisphosphate; 6-Phospho-2-dehydro-D-gluconate; D-Glucono-1,5-lactone 6-phosphate; Deoxyribose; Sedoheptulose; 2-Amino-2-deoxy-D-gluconate; 2-Dehydro-3-deoxy-6-phospho-D-gluconate; Sedoheptulose 7-phosphate; D-arabino-Hex-3-ulose 6-phosphate; 2-Keto-D-gluconic acid; D-Glucosaminate-6-phosphate

Modules complete in this genome
* Formaldehyde assimilation, ribulose monophosphate pathway (M00345)
* Pentose phosphate pathway (Pentose phosphate cycle) (M00004)
* PRPP biosynthesis, ribose-5P => PRPP (M00005)
* Pentose phosphate pathway, oxidative phase, glucose-6P => ribulose-5P (M00006)
* Pentose phosphate pathway, non-oxidative phase, fructose-6P => ribose-5P (M00007)
* Galacturonate degradation, bacteria, galacturonate => pyruvate + glyceraldehyde-3P (M00631)

Related pathways
* Glycolysis / Gluconeogenesis; Pentose and glucuronate interconversions; Galactose metabolism; Purine metabolism; Pyrimidine metabolism; Histidine metabolism; Glyoxylate and dicarboxylate metabolism; Vitamin B6 metabolism
